Organism: Solanum tuberosum
Source: MapMan bin assignment (Mercator4 v7, UniTato)

Uroporphyrinogen III methyltransferase *(UPM1) (1):
Soltu.DM.01G028040

Sirohydrochlorin ferrochelatase *(SirB) (1):
Soltu.DM.02G033210

MapMan bin: Coenzyme metabolism > tetrapyrrole biosynthesis > siroheme biosynthesis
Identifier: 7.13.3
Parent bin: Coenzyme metabolism > tetrapyrrole biosynthesis
Child terms with annotated genes: Coenzyme metabolism > tetrapyrrole biosynthesis > siroheme biosynthesis > uroporphyrinogen III methyltransferase *(UPM1) (1); Coenzyme metabolism > tetrapyrrole biosynthesis > siroheme biosynthesis > sirohydrochlorin ferrochelatase *(SirB) (1)
